Path2Models BMID000000140346: Reactions with no subsystem (part 2 of 3)
Organism: Blochmannia floridanus
360 reactions and 173 genes.

130. MNXR64009_i, EC 2.3.1.41
   a cis-delta17-C36:1-[acp] + a malonyl-[acp] ⇌ a cis-delta19-3-oxo-C38:1-[acp] + CO(2) + holo-[acyl-carrier protein]  (intracellular)
   Genes: MetaCyc_GHF7_406_MONOMER or MetaCyc_GHF7_498_MONOMER

131. MNXR64012_i, EC 1.1.1.100
   H(+) + a cis-delta19-3-oxo-C38:1-[acp] + NADPH ⇌ a cis-delta19-3-hydroxyC38:1-[acp] + NADP(+)  (intracellular)

132. MNXR20965_i, EC 1.1.1.100
   H(+) + a 3-oxo-cis-Δ7-tetradecenoyl-[acp] + NADPH ⇌ a 3R-hydroxy cis Δ7-tetradecenoyl-[acp] + NADP(+)  (intracellular)
   Genes: MetaCyc_GHF7_404_MONOMER

133. MNXR20966_i, EC 4.2.1.59
   a 3R-hydroxy cis Δ7-tetradecenoyl-[acp] ⇌ a trans-Δ3-cis-Δ7-tetradecenoyl-[acp] + H2O  (intracellular)

134. MNXR23892_i, EC 1.1.1.100
   H(+) + a 3-oxo-cis-vaccenoyl-[acp] + NADPH ⇌ a (R)-3-hydroxy-cis-vaccenoyl-[acp] + NADP(+)  (intracellular)

135. MNXR23893_i, EC 4.2.1.59
   a (R)-3-hydroxy-cis-vaccenoyl-[acp] ⇌ a cis-vaccen-2-enoyl-[acp] + H2O  (intracellular)

136. MNXR64031_i, EC 1.1.1.100
   H(+) + a cis,cis-delta13,25-3-oxo-C44:2-[acp] + NADPH ⇌ a cis,cis-delta13,25-3-hydroxyC44:2-[acp] + NADP(+)  (intracellular)
   Genes: MetaCyc_GHF7_404_MONOMER

137. MNXR64043_i, EC 1.1.1.100
   H(+) + a cis-delta21-3-oxo-C40:1-[acp] + NADPH ⇌ a cis-delta21-3-hydroxyC40:1-[acp] + NADP(+)  (intracellular)

138. MNXR23882_i, EC 1.1.1.100
   H(+) + NADPH + a 3-oxo-palmitoyl-[acp] ⇌ an (R)-3-hydroxypalmitoyl-[acp] + NADP(+)  (intracellular)

139. MNXR20008_i, EC 4.2.1.59
   H2O + a trans hexadecenoyl-[acp] ⇌ an (R)-3-hydroxypalmitoyl-[acp]  (intracellular)

140. MNXR64021_i, EC 1.1.1.100
   H(+) + a cis-delta11-3-oxo-C30:1-[acp] + NADPH ⇌ a cis-delta11-3-hydroxyC30:1-[acp] + NADP(+)  (intracellular)

141. MNXR64035_i, EC 1.1.1.100
   H(+) + a cis-delta9-3-oxo-C28:1-[acp] + NADPH ⇌ a cis-delta9-3-hydroxyC28:1-[acp] + NADP(+)  (intracellular)

142. MNXR64079_i, EC 1.1.1.100
   H(+) + a cis,cis-delta17,29-3-oxo-C48:2-[acp] + NADPH ⇌ a cis,cis-delta17,29-3-hydroxyC48:2-[acp] + NADP(+)  (intracellular)
   Genes: MetaCyc_GHF7_404_MONOMER

143. Ferredoxin:NADP+ oxidoreductase (MNXR2293_i), EC 1.18.1.2
   H(+) + 2 reduced ferredoxin + NADP(+) ⇌ 2 oxidized ferredoxin + NADPH  (intracellular)
   Genes: MetaCyc_GHF7_600_MONOMER

144. MNXR61480_i, EC 1.2.7.3
   CO(2) + 2 reduced ferredoxin + succinyl-CoA ⇌ CoA + 2 oxidized ferredoxin + 2-oxoglutarate  (intracellular)

145. MNXR19607_i, EC 1.2.4.2
   2 H(+) + a [2-oxoglutarate dehydrogenase E2 protein] N6-lipoyl-L-lysine + 2-oxoglutarate ⇌ a [2-oxoglutarate dehydrogenase E2 protein] N6-S-succinyldihydrolipoyl-L-lysine + CO(2)  (intracellular)
   Genes: MetaCyc_GHF7_331_MONOMER

146. MNXR63852_i, EC 2.3.1.61
   H(+) + a [2-oxoglutarate dehydrogenase E2 protein] N6-dihydrolipoyl-L-lysine + succinyl-CoA ⇌ CoA + a [2-oxoglutarate dehydrogenase E2 protein] N6-S-succinyldihydrolipoyl-L-lysine  (intracellular)
   Genes: MetaCyc_GHF7_332_MONOMER

147. MNXR63219_i
   H(+) + a 2(R)-hydroperoxy fatty acid ⇌ CO(2) + H2O + fatty aldehyde  (intracellular)

148. R03758 (MNXR731_i), EC 1.1.1.103
   2 H(+) + L-2-amino-3-oxobutanoate ⇌ ammonioacetone + CO(2)  (intracellular)

149. R09094 (MNXR55423_i)
   H(+) + formate ⇌ CO(2) + H2  (intracellular)
   Genes: MetaCyc_GHF7_491_MONOMER

150. MNXR61836_i, EC 2.3.1.37
   H(+) + glycine + succinyl-CoA ⇌ CoA + CO(2) + 5-aminolevulinate  (intracellular)

151. MNXR63788_i, EC 2.3.1.41
   H(+) + a palmitoyl-[acp] + malonyl-CoA ⇌ a 3-oxo-stearoyl-[acp] + CoA + CO(2)  (intracellular)
   Genes: MetaCyc_GHF7_406_MONOMER or MetaCyc_GHF7_498_MONOMER

152. RXN3O-1803
   a palmitoyl-[acp] + a malonyl-[acp] ⇌ a 3-oxo-stearoyl-[acp] + CO(2) + holo-[acyl-carrier protein]  (intracellular)

153. MNXR63775_i, EC 3.1.2.14
   H2O + a stearoyl-[acp] ⇌ H(+) + stearate + holo-[acyl-carrier protein]  (intracellular)

154. MNXR64020_i, EC 2.3.1.41
   a cis-delta11-3-oxo-C30:1-[acp] + CO(2) + holo-[acyl-carrier protein] ⇌ a cis-delta9-C28:1-[acp] + a malonyl-[acp]  (intracellular)
   Genes: MetaCyc_GHF7_406_MONOMER or MetaCyc_GHF7_498_MONOMER

155. MNXR64045_i, EC 2.3.1.41
   a cis-delta5-C24:1-[acp] + a malonyl-[acp] ⇌ a cis-delta7-3-oxo-C26:1-[acp] + CO(2) + holo-[acyl-carrier protein]  (intracellular)
   Genes: MetaCyc_GHF7_406_MONOMER or MetaCyc_GHF7_498_MONOMER

156. MNXR37885_i, EC 2.3.1.41
   CO(2) + a 3-oxo-palmitoyl-[acp] + holo-[acyl-carrier protein] ⇌ a myristoyl-[acp] + a malonyl-[acp]  (intracellular)
   Genes: MetaCyc_GHF7_406_MONOMER or MetaCyc_GHF7_498_MONOMER

157. MNXR63797_i, EC 2.3.1.41
   H(+) + a myristoyl-[acp] + malonyl-CoA ⇌ CoA + CO(2) + a 3-oxo-palmitoyl-[acp]  (intracellular)
   Genes: MetaCyc_GHF7_406_MONOMER or MetaCyc_GHF7_498_MONOMER

158. MNXR63794_i, EC 2.3.1.41
   H(+) + an octanoyl-[acp] + malonyl-CoA ⇌ CoA + CO(2) + a 3-oxo-decanoyl-[acp]  (intracellular)
   Genes: MetaCyc_GHF7_406_MONOMER or MetaCyc_GHF7_498_MONOMER

159. MNXR37882_i, EC 2.3.1.41
   CO(2) + a 3-oxo-decanoyl-[acp] + holo-[acyl-carrier protein] ⇌ an octanoyl-[acp] + a malonyl-[acp]  (intracellular)

160. MNXR23950_i, EC 1.3.1.9
   H(+) + NADH(2-) + a trans oct-2-enoyl-[acp] ⇌ an octanoyl-[acp] + NAD(+)  (intracellular)

161. L-Histidinol:NAD+ oxidoreductase (MNXR2968_i), EC 1.1.1.23
   3 H(+) + 2 NADH(2-) + L-histidine zwitterion ⇌ L-histidinol(1+) + H2O + 2 NAD(+)  (intracellular)
   Genes: Bfl463 or MetaCyc_GHF7_463_MONOMER

162. MNXR335_i, EC 1.1.1.13
   H(+) + NADH(2-) + L-ribulose ⇌ NAD(+) + L-arabinitol  (intracellular)
   Genes: MetaCyc_GHF7_111_MONOMER

163. MNXR61938_i, EC 6.5.1.2
   DNA + NAD(+) + (deoxynucleotides)(m) ⇌ AMP + beta-nicotinamide D-ribonucleotide + (deoxynucleotides)(m)  (intracellular)
   Genes: MetaCyc_GHF7_507_MONOMER

164. MNXR62107_i, EC 1.8.1.-
   H2O + NAD(+) + a primary alcohol ⇌ H(+) + NADH(2-) + alkyl hydroperoxide  (intracellular)
   Genes: MetaCyc_GHF7_228_MONOMER

165. MNXR22349_i
   NADH(2-) + H2O ⇌ (6R)-6beta-hydroxy-1,4,5,6-tetrahydronicotinamide adenine dinucleotide  (intracellular)

166. MNXR22348_i
   NADH(2-) + H2O ⇌ (6S)-6beta-hydroxy-1,4,5,6-tetrahydronicotinamide adenine dinucleotide  (intracellular)

167. Dihydrolipoamide:NAD+ oxidoreductase (MNXR55548_i), EC 1.8.1.4
   H(+) + NADH(2-) + lipoamide ⇌ (R)-dihydrolipoamide + NAD(+)  (intracellular)
   Genes: MetaCyc_GHF7_151_MONOMER

168. MNXR61936_i, EC 1.3.1.76
   2 H(+) + NADH(2-) + sirohydrochlorin ⇌ H(+) + precorrin-2(7-) + NAD(+)  (intracellular)
   Genes: MetaCyc_GHF7_161_MONOMER

169. MNXR6043_i, EC 2.1.1.107
   S-adenosyl-L-homocysteine + precorrin-2(7-) ⇌ S-adenosyl-L-methionine + precorrin-1(8-)  (intracellular)
   Genes: MetaCyc_GHF7_161_MONOMER

170. S-adenosyl-L-methionine:uroporphyrinogen-III C-methyltransferase (MNXR5475_i), EC 2.1.1.107
   H(+) + S-adenosyl-L-homocysteine + precorrin-1(8-) ⇌ S-adenosyl-L-methionine + uroporphyrinogen III(8-)  (intracellular)
   Genes: MetaCyc_GHF7_161_MONOMER

171. MNXR23690_i, EC 2.1.1.163
   H(+) + menaquinone-7 + S-adenosyl-L-homocysteine ⇌ demethylmenaquinone-7 + S-adenosyl-L-methionine  (intracellular)
   Genes: MetaCyc_GHF7_622_MONOMER

172. MNXR23710_i, EC 2.1.1.163
   H(+) + S-adenosyl-L-homocysteine + menaquinol-6 ⇌ S-adenosyl-L-methionine + demethylmenaquinol-6  (intracellular)
   Genes: MetaCyc_GHF7_622_MONOMER

173. MNXR710_i, EC 2.1.1.163
   H(+) + S-adenosyl-L-homocysteine + menaquinol-8 ⇌ S-adenosyl-L-methionine + 2-demethylmenaquinol-8  (intracellular)
   Genes: MetaCyc_GHF7_622_MONOMER

174. MNXR49698_i, EC 2.1.1.-
   S-adenosyl-L-homocysteine + a methylated methyl acceptor ⇌ S-adenosyl-L-methionine + a demethylated methyl acceptor  (intracellular)

175. S-adenosyl-L-methionine:tRNA 5-methylaminomethyl-2-thiouridine methyltransferase (MNXR59168_i), EC 2.1.1.61
   H(+) + S-adenosyl-L-homocysteine + tRNA containing 5-methylaminomethyl-2-thiouridylate ⇌ S-adenosyl-L-methionine + a tRNA containing 5-aminomethyl-2-thiouridine  (intracellular)
   Genes: MetaCyc_GHF7_392_MONOMER

176. MNXR24120_i, EC 2.4.99.17
   2 H(+) + an epoxyqueuosine34 in tRNA + adenine + L-methionine zwitterion ⇌ a 7-aminomethyl-7-deazaguanosine34 in tRNA + S-adenosyl-L-methionine  (intracellular)
   Genes: MetaCyc_GHF7_229_MONOMER

177. MNXR63854_i, EC 2.4.2.29
   7-ammoniomethyl-7-deazaguanine + a guanine34 in tRNA ⇌ a 7-aminomethyl-7-deazaguanosine34 in tRNA + guanine  (intracellular)
   Genes: MetaCyc_GHF7_230_MONOMER

178. MNXR62085_i, EC 2.4.2.29
   H(+) + queuine + a guanine34 in tRNA ⇌ guanine + queuosine at position 34 of a tRNA  (intracellular)
   Genes: MetaCyc_GHF7_230_MONOMER

179. MNXR49556_i
   an epoxyqueuosine34 in tRNA ⇌ queuosine at position 34 of a tRNA  (intracellular)

180. MNXR57541_i, EC 2.1.1.221
   H(+) + S-adenosyl-L-homocysteine + N1-methylguanine9 in tRNA ⇌ guanine9 in tRNA + S-adenosyl-L-methionine  (intracellular)
   Genes: MetaCyc_GHF7_175_MONOMER

181. MNXR57540_i, EC 2.1.1.228
   H(+) + S-adenosyl-L-homocysteine + N1-methylguanine37 in tRNA ⇌ guanine37 in tRNA + S-adenosyl-L-methionine  (intracellular)
   Genes: MetaCyc_GHF7_175_MONOMER

182. MNXR35271_i, EC 2.1.1.64
   H(+) + S-adenosyl-L-homocysteine + ubiquinol-9 ⇌ S-adenosyl-L-methionine + 3-demethylubiquinol-9  (intracellular)
   Genes: MetaCyc_GHF7_477_MONOMER

183. MNXR23718_i, EC 2.1.1.64
   H(+) + ubiquinol-7 + S-adenosyl-L-homocysteine ⇌ S-adenosyl-L-methionine + 3-demethylubiquinol-7  (intracellular)
   Genes: MetaCyc_GHF7_477_MONOMER

184. MNXR21696_i, EC 2.1.1.64
   H(+) + an ubiquinol + S-adenosyl-L-homocysteine ⇌ S-adenosyl-L-methionine + a demethylated ubiquinol  (intracellular)
   Genes: MetaCyc_GHF7_477_MONOMER

185. MNXR1632_i, EC 2.1.1.64
   H(+) + S-adenosyl-L-homocysteine + ubiquinol-8 ⇌ S-adenosyl-L-methionine + 3-demethylubiquinol-8  (intracellular)

186. MNXR13760_i, EC 2.1.1.64
   H(+) + S-adenosyl-L-homocysteine + ubiquinol-6 ⇌ S-adenosyl-L-methionine + 3-demethylubiquinol-6  (intracellular)
   Genes: MetaCyc_GHF7_477_MONOMER

187. MNXR23725_i, EC 2.1.1.64
   H(+) + S-adenosyl-L-homocysteine + ubiquinol-10 ⇌ S-adenosyl-L-methionine + 3-demethylubiquinol-10  (intracellular)

188. MNXR32575_i, EC 4.2.1.75
   H2O + uroporphyrinogen III(8-) ⇌ hydroxymethylbilane  (intracellular)
   Genes: MetaCyc_GHF7_581_MONOMER

189. MNXR37222_i, EC 2.5.1.61
   4 H(+) + H2O + 4 porphobilinogen(1-) ⇌ 4 H(+) + 4 NH4(+) + hydroxymethylbilane  (intracellular)
   Genes: MetaCyc_GHF7_580_MONOMER

190. MNXR20390_i, EC 2.1.2.10
   a [glycine-cleavage complex H protein] N6-aminomethyldihydrolipoyl-L-lysine + (6S)-5,6,7,8-tetrahydrofolate ⇌ a [glycine-cleavage complex H protein] N6-dihydrolipoyl-L-lysine + NH4(+) + (6R)-5,10-methylenetetrahydrofolate  (intracellular)
   Genes: MetaCyc_GHF7_260_MONOMER

191. MNXR23378_i, EC 1.8.1.4
   H(+) + NADH(2-) + a [glycine-cleavage complex H protein] N6-lipoyl-L-lysine ⇌ a [glycine-cleavage complex H protein] N6-dihydrolipoyl-L-lysine + NAD(+)  (intracellular)

192. MNXR23949_i, EC 1.3.1.9
   H(+) + NADH(2-) + a trans hex-2-enoyl-[acp] ⇌ a hexanoyl-[acp] + NAD(+)  (intracellular)

193. MNXR63793_i, EC 2.3.1.41
   H(+) + a hexanoyl-[acp] + malonyl-CoA ⇌ CoA + CO(2) + a 3-oxo-octanoyl-[acp]  (intracellular)
   Genes: MetaCyc_GHF7_406_MONOMER or MetaCyc_GHF7_498_MONOMER

194. MNXR37881_i, EC 2.3.1.41
   CO(2) + a 3-oxo-octanoyl-[acp] + holo-[acyl-carrier protein] ⇌ a malonyl-[acp] + a hexanoyl-[acp]  (intracellular)

195. MNXR37931_i
   a cis-Δ3-decenoyl-[acp] + a malonyl-[acp] ⇌ a 3-oxo-cis-Δ5-dodecenoyl-[acp] + CO(2) + holo-[acyl-carrier protein]  (intracellular)

196. MNXR64034_i, EC 2.3.1.41
   a cis-delta11-C30:1-[acp] + a malonyl-[acp] ⇌ a cis-delta13-3-oxo-C32:1-[acp] + CO(2) + holo-[acyl-carrier protein]  (intracellular)
   Genes: MetaCyc_GHF7_406_MONOMER or MetaCyc_GHF7_498_MONOMER

197. MNXR64047_i, EC 2.3.1.41
   a cis-delta13-C32:1-[acp] + a malonyl-[acp] ⇌ a cis-delta15-3-oxo-C34:1-[acp] + CO(2) + holo-[acyl-carrier protein]  (intracellular)
   Genes: MetaCyc_GHF7_406_MONOMER or MetaCyc_GHF7_498_MONOMER

198. MNXR64038_i, EC 2.3.1.41
   a cis-docos-3-enoyl-[acp] + a malonyl-[acp] ⇌ a cis-delta5-3-oxo-C24:1-[acp] + CO(2) + holo-[acyl-carrier protein]  (intracellular)
   Genes: MetaCyc_GHF7_406_MONOMER or MetaCyc_GHF7_498_MONOMER

199. MNXR37884_i, EC 2.3.1.41
   CO(2) + a 3-oxo-myristoyl-[acp] + holo-[acyl-carrier protein] ⇌ a dodecanoyl-[acp] + a malonyl-[acp]  (intracellular)

200. MNXR37790_i
   a 3-oxo-petroslinoyl-[acp] + CO(2) + holo-[acyl-carrier protein] ⇌ a Δ4-hexadecenoyl-[acp] + a malonyl-[acp]  (intracellular)

201. MNXR24531_i, EC 2.3.1.41
   CoA + CO(2) + a 3-oxo-behenoyl-[acp] ⇌ icosanoyl-CoA(4-) + a malonyl-[acp]  (intracellular)
   Genes: MetaCyc_GHF7_406_MONOMER or MetaCyc_GHF7_498_MONOMER

202. MNXR61508_i, EC 2.3.1.41
   CO(2) + a 3-oxoacyl-[acp] + holo-[acyl-carrier protein] ⇌ a malonyl-[acp] + acyl-[acyl-carrier protein]  (intracellular)
   Genes: MetaCyc_GHF7_406_MONOMER or MetaCyc_GHF7_498_MONOMER

203. MNXR47463_i, EC 2.3.1.41
   CO(2) + an acetoacetyl-[acp] + holo-[acyl-carrier protein] ⇌ acetyl-[acyl-carrier protein] + a malonyl-[acp]  (intracellular)

204. MNXR37883_i, EC 2.3.1.41
   CO(2) + a 3-oxo-dodecanoyl-[acp] + holo-[acyl-carrier protein] ⇌ a decanoyl-[acp] + a malonyl-[acp]  (intracellular)

205. MNXR23951_i, EC 1.3.1.9
   H(+) + NADH(2-) + a trans-Δ2-decenoyl-[acp] ⇌ a decanoyl-[acp] + NAD(+)  (intracellular)

206. MNXR63795_i, EC 2.3.1.41
   H(+) + a decanoyl-[acp] + malonyl-CoA ⇌ CoA + CO(2) + a 3-oxo-dodecanoyl-[acp]  (intracellular)
   Genes: MetaCyc_GHF7_406_MONOMER or MetaCyc_GHF7_498_MONOMER

207. MNXR63796_i, EC 2.3.1.41
   H(+) + a dodecanoyl-[acp] + malonyl-CoA ⇌ CoA + CO(2) + a 3-oxo-myristoyl-[acp]  (intracellular)
   Genes: MetaCyc_GHF7_406_MONOMER or MetaCyc_GHF7_498_MONOMER

208. MNXR63792_i, EC 2.3.1.41
   H(+) + a butyryl-[acp] + malonyl-CoA ⇌ CoA + CO(2) + a 3-oxo-hexanoyl-[acp]  (intracellular)
   Genes: MetaCyc_GHF7_406_MONOMER or MetaCyc_GHF7_498_MONOMER

209. MNXR37880_i, EC 2.3.1.41
   CO(2) + a 3-oxo-hexanoyl-[acp] + holo-[acyl-carrier protein] ⇌ a butyryl-[acp] + a malonyl-[acp]  (intracellular)

210. MNXR23948_i, EC 1.3.1.9
   H(+) + NADH(2-) + a crotonyl-[acp] ⇌ a butyryl-[acp] + NAD(+)  (intracellular)
   Genes: MetaCyc_GHF7_424_MONOMER

211. MNXR23952_i, EC 1.3.1.9
   H(+) + NADH(2-) + a trans dodec-2-enoyl-[acp] ⇌ a dodecanoyl-[acp] + NAD(+)  (intracellular)

212. MNXR23954_i, EC 1.3.1.9
   H(+) + NADH(2-) + a trans hexadecenoyl-[acp] ⇌ a palmitoyl-[acp] + NAD(+)  (intracellular)

213. MNXR37887_i, EC 3.1.2.14
   H2O + a palmitoyl-[acp] ⇌ H(+) + palmitate + holo-[acyl-carrier protein]  (intracellular)

214. MNXR64018_i, EC 2.3.1.41
   a cis-delta19-C38:1-[acp] + a malonyl-[acp] ⇌ a cis-delta21-3-oxo-C40:1-[acp] + CO(2) + holo-[acyl-carrier protein]  (intracellular)

215. MNXR64033_i, EC 2.3.1.41
   a cis-delta7-C26:1-[acp] + a malonyl-[acp] ⇌ a cis-delta9-3-oxo-C28:1-[acp] + CO(2) + holo-[acyl-carrier protein]  (intracellular)

216. MNXR38093_i, EC 2.3.1.191
   H(+) + UDP-2,3-bis(3-hydroxytetradecanoyl)-D-glucosamine(2-) + holo-[acyl-carrier protein] ⇌ UDP-3-O-[(3R)-3-hydroxytetradecanoyl]-D-glucosamine(1-) + an (3R)-3-hydroxymyristoyl-[acp]  (intracellular)
   Genes: MetaCyc_GHF7_281_MONOMER

217. MNXR23879_i, EC 4.2.1.59
   H2O + a trans tetradec-2-enoyl-[acp] ⇌ an (3R)-3-hydroxymyristoyl-[acp]  (intracellular)
   Genes: MetaCyc_GHF7_282_MONOMER

218. MNXR37202_i, EC 2.3.1.-
   (KDO)2-(palmitoleoyl-myristoyl)-lipid A + holo-[acyl-carrier protein] ⇌ a myristoyl-[acp] + (KDO)2-(palmitoleoyl)-lipid IVA  (intracellular)

219. MNXR37201_i, EC 2.3.1.-
   holo-[acyl-carrier protein] + Kdo2-lipid A(6-) ⇌ (KDO)2-(lauroyl)-lipid IVA + a myristoyl-[acp]  (intracellular)

220. MNXR23953_i, EC 1.3.1.9
   H(+) + NADH(2-) + a trans tetradec-2-enoyl-[acp] ⇌ a myristoyl-[acp] + NAD(+)  (intracellular)
   Genes: MetaCyc_GHF7_424_MONOMER

221. acyl-[acyl-carrier-protein]:NAD+ oxidoreductase (MNXR56671_i), EC 1.3.1.9
   H(+) + NADH(2-) + a trans-2-enoyl-[acyl-carrier protein] ⇌ NAD(+) + acyl-[acyl-carrier protein]  (intracellular)
   Genes: MetaCyc_GHF7_424_MONOMER

222. MNXR61473_i, EC 1.8.1.4
   H(+) + NADH(2-) + a [lipoyl-carrier protein] N6-lipoyl-L-lysine ⇌ a [lipoyl-carrier protein] N6-dihydrolipoyl-L-lysine + NAD(+)  (intracellular)
   Genes: MetaCyc_GHF7_151_MONOMER

223. MNXR22917_i, EC 1.8.1.4
   H(+) + NADH(2-) + a [2-oxoglutarate dehydrogenase E2 protein] N6-lipoyl-L-lysine ⇌ a [2-oxoglutarate dehydrogenase E2 protein] N6-dihydrolipoyl-L-lysine + NAD(+)  (intracellular)

224. MNXR23934_i, EC 1.3.1.9
   H(+) + NADH(2-) + a trans-octadec-2-enoyl-[acp] ⇌ a stearoyl-[acp] + NAD(+)  (intracellular)
   Genes: MetaCyc_GHF7_424_MONOMER

225. 4-(phosphonooxy)threonine:NAD oxidoreductase (MNXR16307_i), EC 1.1.1.262
   NADH(2-) + 3-ammonio-2-oxopropyl phosphate(1-) + CO(2) ⇌ 4-(phosphonooxy)-L-threonine + NAD(+)  (intracellular)
   Genes: MetaCyc_GHF7_127_MONOMER

226. MNXR62045_i, EC 1.6.5.3
   5 H(+) + NADH(2-) + L-glutamine residue ⇌ 4 H(+) + an ubiquinol + NAD(+)  (intracellular)
   Genes: MetaCyc_GHF7_481_MONOMER or MetaCyc_GHF7_482_MONOMER or MetaCyc_GHF7_483_MONOMER or MetaCyc_GHF7_484_MONOMER or MetaCyc_GHF7_485_MONOMER or MetaCyc_GHF7_486_MONOMER or MetaCyc_GHF7_487_MONOMER or MetaCyc_GHF7_488_MONOMER or MetaCyc_GHF7_489_MONOMER or MetaCyc_GHF7_490_MONOMER or MetaCyc_GHF7_492_MONOMER or MetaCyc_GHF7_493_MONOMER

227. MNXR64189_i, EC 1.3.5.1
   succinate(2-) + L-glutamine residue ⇌ an ubiquinol + fumarate(2-)  (intracellular)
   Genes: MetaCyc_GHF7_330_MONOMER

228. MNXR63907_i, EC 1.10.3.10
   8 H(+) + 2 H2O + 2 L-glutamine residue ⇌ 8 H(+) + 2 an ubiquinol + dioxygen  (intracellular)
   Genes: MetaCyc_GHF7_243_MONOMER or MetaCyc_GHF7_244_MONOMER or MetaCyc_GHF7_245_MONOMER

229. MNXR63906_i, EC 1.10.3.-
   4 H(+) + 2 H2O + 2 L-glutamine residue ⇌ 4 H(+) + 2 an ubiquinol + dioxygen  (intracellular)

230. MNXR22261_i, EC 1.4.3.19
   H(+) + 2-iminoacetate + hydrogen peroxide ⇌ glycine + dioxygen  (intracellular)

231. MNXR20389_i, EC 1.4.4.2
   glycine + a [glycine-cleavage complex H protein] N6-lipoyl-L-lysine ⇌ a [glycine-cleavage complex H protein] N6-aminomethyldihydrolipoyl-L-lysine + CO(2)  (intracellular)

232. MNXR24112_i, EC 1.2.4.1
   H(+) + pyruvate + a [pyruvate dehydrogenase E2 protein] N6-lipoyl-L-lysine ⇌ CO(2) + a [pyruvate dehydrogenase E2 protein] N6-S-acetyldihydrolipoyl-L-lysine  (intracellular)
   Genes: MetaCyc_GHF7_153_MONOMER

233. MNXR62612_i
   Thiamine diphosphate + a [pyruvate dehydrogenase E2 protein] N6-S-acetyldihydrolipoyl-L-lysine ⇌ a [pyruvate dehydrogenase E2 protein] N6-lipoyl-L-lysine + 2-Hydroxyethyl-ThPP  (intracellular)
   Genes: MetaCyc_GHF7_153_MONOMER

234. 2-Acetolactate pyruvate-lyase (carboxylating) (MNXR56370_i), EC 2.2.1.6
   pyruvate + 2-Hydroxyethyl-ThPP ⇌ H(+) + 2-acetyllactate + Thiamine diphosphate  (intracellular)
   Genes: Bfl592 or Bfl593

235. superoxide:superoxide oxidoreductase (MNXR4893_i), EC 1.15.1.1
   2 H(+) + 2 superoxide ⇌ hydrogen peroxide + dioxygen  (intracellular)
   Genes: MetaCyc_GHF7_22_MONOMER

236. MNXR26753_i, EC 1.10.3.9
   2 plastoquinol-9 + dioxygen ⇌ 2 plastoquinone-9 + 2 H2O + 4 hnu  (intracellular)

237. Plastoquinol:oxidized-plastocyanin oxidoreductase (MNXR60778_i), EC 1.10.9.1, 1.10.99.1
   2 H(+) + plastoquinol-9 + 2 an oxidized plastocyanin ⇌ 4 H(+) + plastoquinone-9 + 2 a reduced plastocyanin  (intracellular)

238. plastocyanin:ferredoxin oxidoreductase (light-dependent) (MNXR61180_i), EC 1.97.1.12
   reduced ferredoxin + an oxidized plastocyanin ⇌ oxidized ferredoxin + hnu + a reduced plastocyanin  (intracellular)

239. MNXR52112_i, EC 1.3.5.4
   succinate(2-) + a menaquinone ⇌ a menaquinol + fumarate(2-)  (intracellular)
   Genes: MetaCyc_GHF7_329_MONOMER

240. MNXR52452_i, EC 1.1.5.4
   a menaquinol + oxaloacetate ⇌ a menaquinone + (S)-malate  (intracellular)
   Genes: MetaCyc_GHF7_529_MONOMER

241. MNXR37177_i, EC 1.1.5.4
   a quinone + (S)-malate ⇌ a quinol + oxaloacetate  (intracellular)
   Genes: MetaCyc_GHF7_529_MONOMER

242. MNXR20243_i, EC 2.5.1.-
   O-phosphonato-L-homoserine(2-) + L-cysteine zwitterion ⇌ L-cystathionine dizwitterion + phosphate  (intracellular)
   Genes: MetaCyc_GHF7_598_MONOMER

243. MNXR24160_i, EC 2.8.1.7
   L-cysteine zwitterion + an L-cysteine desulfurase ⇌ L-alanine zwitterion + an [L-cysteine desulfurase]-S-sulfanyl-L-cysteine  (intracellular)
   Genes: MetaCyc_GHF7_359_MONOMER or MetaCyc_GHF7_361_MONOMER

244. MNXR49618_i
   an L-cysteine desulfurase + S-sulfanyl-[acceptor] ⇌ an [L-cysteine desulfurase]-S-sulfanyl-L-cysteine + a sulfur acceptor  (intracellular)
   Genes: MetaCyc_GHF7_359_MONOMER or MetaCyc_GHF7_361_MONOMER

245. MNXR22265_i
   AMP + an L-cysteine desulfurase + a thiocarboxy-adenylated-[ThiS-Protein] ⇌ an [L-cysteine desulfurase]-S-sulfanyl-L-cysteine + a carboxy-adenylated-[ThiS sulfur-carrier protein]  (intracellular)

246. MNXR24016_i
   a ThiI sulfur-carrier protein + AMP + a thiocarboxy-adenylated-[ThiS-Protein] ⇌ a [ThiI sulfur-carrier protein]-S-sulfanylcysteine + a carboxy-adenylated-[ThiS sulfur-carrier protein]  (intracellular)

247. MNXR49832_i, EC 2.8.1.7
   L-cysteine zwitterion + a [ThiI sulfur-carrier protein]-L-cysteine ⇌ a [ThiI sulfur-carrier protein]-S-sulfanylcysteine + L-alanine zwitterion  (intracellular)
   Genes: MetaCyc_GHF7_359_MONOMER or MetaCyc_GHF7_361_MONOMER

248. MNXR24150_i, EC 4.4.1.-
   H2O + 3-sulfino-L-alanine ⇌ L-alanine zwitterion + HSO(3)(-)  (intracellular)
   Genes: MetaCyc_GHF7_534_MONOMER

249. MNXR62633_i, EC 2.8.1.7
   H(+) + L-cysteine zwitterion + a sulfur acceptor ⇌ L-alanine zwitterion + S-sulfanyl-[acceptor]  (intracellular)
   Genes: MetaCyc_GHF7_359_MONOMER or MetaCyc_GHF7_361_MONOMER

250. MNXR23192_i
   H(+) + HSO(3)(-) ⇌ HSO(3)(-)  (intracellular)

251. MNXR24017_i, EC 2.7.7.73
   diphosphate(3-) + a carboxy-adenylated-[ThiS sulfur-carrier protein] ⇌ a ThiS sulfur-carrier protein + ATP  (intracellular)

252. MNXR24802_i, EC 2.8.1.10
   2-iminoacetate + 1-deoxy-D-xylulose 5-phosphate(2-) + a thiocarboxy-adenylated-[ThiS-Protein] ⇌ a ThiS sulfur-carrier protein + 2 H2O + (R,Z)- 2-(2-carboxy-4-methylthiazol-5(2H)-ylidene)ethyl phosphate  (intracellular)